MapMan bin: DNA damage response > nucleotide excision repair (NER) > transcription-coupled nucleotide excision repair (TC-NER) > DNA repair protein (CSB/ERCC6)
Species: Aegilops tauschii
Database: MapMan bin assignment (PLAZA 5.0)
Identifier: 14.6.2.2
Parent bin: DNA damage response > nucleotide excision repair (NER) > transcription-coupled nucleotide excision repair (TC-NER)

Genes assigned to this bin (1):
- AET3Gv20178700
